Vancomycin resistance - Geobacter sp. M21
KEGG pathway gem01502
Organism: Geobacter sp. M21 (Prokaryotes > Bacteria > Thermodesulfobacteriota > Geobacter)
Projected from a reference pathway through KEGG orthologs, so not all of it need apply to this organism.
Class: Human Diseases > Drug resistance: antimicrobial

Vancomycin (VCM) is a glycopeptide antibiotic agent that inhibits the synthesis of peptidolgycan in the production of bacterial cell walls. It is active in most Gram-positive bacteria and acts by binding to the D-Ala-D-Ala C-terminus of pentapeptide, thus blocking the addition of subunits to the peptidoglycan backbone. The resistance to VCM was first described among enterococci in the late 1980s in Europe. Subsequently, vancomycin-resistant enteococci (VRE) have been observed in many countries. The genes encoding resistance are carried on plasmids that can tranfer themselves from cell to cell and on tranponsons that can jump from plamids to the chromosome. Up to now, at least six resistance operon types are characterized, namely VanA, VanB, VanC, VanD, VanE and VanG. The VanA and VanB operons are detected on plasmids or in the chromosome, whereas the rest are found in the chromosome. In addition, Streptomyces, which is non-pathogenic, non-glycopeptide-producing actinomycete, also shows high-level resistance to VCM. In Streptomyces, novel genes (vanK and vanJ) are characterized with no counterparts found in the resistance clusters of pathogenic bacteria. The expression of vancomycin resistance pathway is induced by the VanS-VanR two component system, and D-Ala-D-Lac or D-Ala-D-Ser dipsipeptides are formed in place of D-Ala-D-Ala dipeptide. Thus, VCM cannot bind to pentadepsipeptide[D-Lac] or pentadepsipeptide[D-Ser]. The D-Ala-D-Lac variation shows high levels of resistance to VCM, especially in VanA type, wheras the D-Ala-D-Ser variation shows low levels of resistance. The modified pepidoglycan can interact with cross-linking enzymes (PBPs), thus cell wall is successfully formed.

Genes
GM21_0511: D-alanine/D-alanine ligase [K01921; EC 6.3.2.4]
GM21_3527: alanine racemase [K01775; EC 5.1.1.1]
GM21_0504: UDP-N-acetylmuramoylalanyl-D-glutamyl-2,6-diaminopimelate/D-alanyl-D-alanyl ligase [K01929; EC 6.3.2.10]
GM21_0505: phospho-N-acetylmuramoyl-pentapeptide-transferase [K01000; EC 2.7.8.13]
GM21_0508: UDP-N-acetylglucosamine--N-acetylmuramyl-(pentapeptide) pyrophosphoryl-undecaprenol N-acetylglucosamine transferase [K02563; EC 2.4.1.227]
